Organism: Aeromicrobium phragmitis. Proteins placed by automatic annotation (unreviewed entries).

Sub-pathway: AMP from ADP
Step 1 of 1: adenylate kinase (EC 2.7.4.3). Genes: adk (D9V41_05390, A0A3L8PMK5)
  AMP + ATP = 2 ADP [RHEA:12973]

Sub-pathway: AMP from adenine
Step 1 of 1: adenine phosphoribosyltransferase (EC 2.4.2.7). Genes: apt (D9V41_11630, A0A3L8PKU3)
  AMP + diphosphate = 5-phospho-alpha-D-ribose 1-diphosphate + adenine [RHEA:16609]

Pathway: AMP biosynthesis via salvage pathway (purine metabolism) in Aeromicrobium phragmitis.
